Glycerophospholipid metabolism in Halogranum rubrum

Class: Membrane lipid metabolism. Proteins placed by automatic annotation (unreviewed entries).

Member: sn-glycerol-1-phosphate dehydrogenase (EC 1.1.1.261). Genes: egsA (SAMN04487950_2080, A0A1I4EGM1)
  sn-glycerol 1-phosphate + NADP(+) = dihydroxyacetone phosphate + NADPH + H(+) [RHEA:21416]
  sn-glycerol 1-phosphate + NAD(+) = dihydroxyacetone phosphate + NADH + H(+) [RHEA:21412]
Member: phosphoglycerol geranylgeranyltransferase (EC 2.5.1.41). Genes: SAMN04487950_1910 (A0A1I4E4T5)
  sn-glycerol 1-phosphate + (2E,6E,10E)-geranylgeranyl diphosphate = sn-3-O-(geranylgeranyl)glycerol 1-phosphate + diphosphate [RHEA:23404]
Member: CDP-2,3-bis-(O-geranylgeranyl)-sn-glycerol synthase (EC 2.7.7.67). Genes: carS (SAMN04487950_3052, A0A1I4G540)
  2,3-bis-O-(geranylgeranyl)-sn-glycerol 1-phosphate + CTP + H(+) = CDP-2,3-bis-O-(geranylgeranyl)-sn-glycerol + diphosphate [RHEA:25690]
